A KEGG organism pathway
Organism: Actinomyces viscosus (Prokaryotes > Bacteria > Actinomycetota > Actinomyces)
Derived from the reference map by orthology, which does not show that the pathway is active here.

Reaction sequence 1
Step 1: Acetyl-[acyl-carrier protein] + Malonyl-[acyl-carrier protein] => Acetoacetyl-[acp]. Acetyl-[acyl-carrier protein] + Malonyl-[acyl-carrier protein] <=> Acetoacetyl-[acp] + CO2 + Acyl-carrier protein (R04355, EC 2.3.1.179, 2.3.1.-). Catalysed by 3-oxoacyl-[acyl-carrier-protein] synthase II: kasB (NCTC10951_00939); fatty acid synthase, bacteria type: fabF (NCTC10951_00774).
Step 2: Acetoacetyl-[acp] <=> (3R)-3-Hydroxybutanoyl-[acyl-carrier protein]. (3R)-3-Hydroxybutanoyl-[acyl-carrier protein] + NADP+ <=> Acetoacetyl-[acp] + NADPH + H+ (R04533, EC 1.1.1.100, 2.3.1.-). Catalysed by 3-oxoacyl-[acyl-carrier protein] reductase: fabG_2 (NCTC10951_01977), fabG_1 (NCTC10951_00534); fatty acid synthase, bacteria type: fabF.
Step 3: (3R)-3-Hydroxybutanoyl-[acyl-carrier protein] <=> But-2-enoyl-[acyl-carrier protein]. (3R)-3-Hydroxybutanoyl-[acyl-carrier protein] <=> But-2-enoyl-[acyl-carrier protein] + H2O (R04428, EC 2.3.1.-). Catalysed by fatty acid synthase, bacteria type: fabF.
Step 4: But-2-enoyl-[acyl-carrier protein] <=> Butyryl-[acp]. Butyryl-[acp] + NAD+ <=> But-2-enoyl-[acyl-carrier protein] + NADH + H+ (R04429, EC 2.3.1.-). Catalysed by fatty acid synthase, bacteria type: fabF.
Step 5: Butyryl-[acp] + Malonyl-[acyl-carrier protein] => 3-Oxohexanoyl-[acp]. Butyryl-[acp] + Malonyl-[acyl-carrier protein] <=> 3-Oxohexanoyl-[acp] + CO2 + Acyl-carrier protein (R04952, EC 2.3.1.179, 2.3.1.-). Catalysed by 3-oxoacyl-[acyl-carrier-protein] synthase II: kasB; fatty acid synthase, bacteria type: fabF.
Step 6: 3-Oxohexanoyl-[acp] <=> (3R)-3-Hydroxyhexanoyl-[acyl-carrier protein]. (3R)-3-Hydroxyhexanoyl-[acyl-carrier protein] + NADP+ <=> 3-Oxohexanoyl-[acp] + NADPH + H+ (R04953, EC 1.1.1.100, 2.3.1.-). Catalysed by 3-oxoacyl-[acyl-carrier protein] reductase: fabG_2, fabG_1; fatty acid synthase, bacteria type: fabF.
Step 7: (3R)-3-Hydroxyhexanoyl-[acyl-carrier protein] <=> trans-Hex-2-enoyl-[acp]. (3R)-3-Hydroxyhexanoyl-[acyl-carrier protein] <=> trans-Hex-2-enoyl-[acp] + H2O (R04954, EC 2.3.1.-). Catalysed by fatty acid synthase, bacteria type: fabF.
Step 8: trans-Hex-2-enoyl-[acp] <=> Hexanoyl-[acp]. Hexanoyl-[acp] + NAD+ <=> trans-Hex-2-enoyl-[acp] + NADH + H+ (R04955, EC 2.3.1.-). Catalysed by fatty acid synthase, bacteria type: fabF.
Step 9: Hexanoyl-[acp] + Malonyl-[acyl-carrier protein] => 3-Oxooctanoyl-[acp]. Hexanoyl-[acp] + Malonyl-[acyl-carrier protein] <=> 3-Oxooctanoyl-[acp] + CO2 + Acyl-carrier protein (R04957, EC 2.3.1.179, 2.3.1.-). Catalysed by 3-oxoacyl-[acyl-carrier-protein] synthase II: kasB; fatty acid synthase, bacteria type: fabF.
Step 10: 3-Oxooctanoyl-[acp] <=> (3R)-3-Hydroxyoctanoyl-[acyl-carrier protein]. (3R)-3-Hydroxyoctanoyl-[acyl-carrier protein] + NADP+ <=> 3-Oxooctanoyl-[acp] + NADPH + H+ (R04536, EC 1.1.1.100, 2.3.1.-). Catalysed by 3-oxoacyl-[acyl-carrier protein] reductase: fabG_2, fabG_1; fatty acid synthase, bacteria type: fabF.
Step 11: (3R)-3-Hydroxyoctanoyl-[acyl-carrier protein] <=> trans-Oct-2-enoyl-[acp]. (3R)-3-Hydroxyoctanoyl-[acyl-carrier protein] <=> trans-Oct-2-enoyl-[acp] + H2O (R04537, EC 2.3.1.-). Catalysed by fatty acid synthase, bacteria type: fabF.
Step 12: trans-Oct-2-enoyl-[acp] <=> Octanoyl-[acp]. Octanoyl-[acp] + NAD+ <=> trans-Oct-2-enoyl-[acp] + NADH + H+ (R04958, EC 2.3.1.-). Catalysed by fatty acid synthase, bacteria type: fabF.
Step 13: Octanoyl-[acp] + Malonyl-[acyl-carrier protein] => 3-Oxodecanoyl-[acp]. Octanoyl-[acp] + Malonyl-[acyl-carrier protein] <=> 3-Oxodecanoyl-[acp] + CO2 + Acyl-carrier protein (R04960, EC 2.3.1.179, 2.3.1.-). Catalysed by 3-oxoacyl-[acyl-carrier-protein] synthase II: kasB; fatty acid synthase, bacteria type: fabF.
Step 14: 3-Oxodecanoyl-[acp] <=> (3R)-3-Hydroxydecanoyl-[acyl-carrier protein]. (3R)-3-Hydroxydecanoyl-[acyl-carrier protein] + NADP+ <=> 3-Oxodecanoyl-[acp] + NADPH (R04534, EC 1.1.1.100, 2.3.1.-). Catalysed by 3-oxoacyl-[acyl-carrier protein] reductase: fabG_2, fabG_1; fatty acid synthase, bacteria type: fabF.
Step 15: (3R)-3-Hydroxydecanoyl-[acyl-carrier protein] <=> trans-Dec-2-enoyl-[acp]. (3R)-3-Hydroxydecanoyl-[acyl-carrier protein] <=> trans-Dec-2-enoyl-[acp] + H2O (R04535, EC 2.3.1.-). Catalysed by fatty acid synthase, bacteria type: fabF.
Step 16: trans-Dec-2-enoyl-[acp] <=> Decanoyl-[acp]. Decanoyl-[acp] + NAD+ <=> trans-Dec-2-enoyl-[acp] + NADH + H+ (R04961, EC 2.3.1.-). Catalysed by fatty acid synthase, bacteria type: fabF.
Step 17: Decanoyl-[acp] + Malonyl-[acyl-carrier protein] => 3-Oxododecanoyl-[acp]. Decanoyl-[acp] + Malonyl-[acyl-carrier protein] <=> 3-Oxododecanoyl-[acp] + CO2 + Acyl-carrier protein (R04963, EC 2.3.1.179, 2.3.1.-). Catalysed by 3-oxoacyl-[acyl-carrier-protein] synthase II: kasB; fatty acid synthase, bacteria type: fabF.
Step 18: 3-Oxododecanoyl-[acp] <=> (3R)-3-Hydroxydodecanoyl-[acyl-carrier protein]. (3R)-3-Hydroxydodecanoyl-[acyl-carrier protein] + NADP+ <=> 3-Oxododecanoyl-[acp] + NADPH + H+ (R04964, EC 1.1.1.100, 2.3.1.-). Catalysed by 3-oxoacyl-[acyl-carrier protein] reductase: fabG_2, fabG_1; fatty acid synthase, bacteria type: fabF.
Step 19: (3R)-3-Hydroxydodecanoyl-[acyl-carrier protein] <=> trans-Dodec-2-enoyl-[acp]. (3R)-3-Hydroxydodecanoyl-[acyl-carrier protein] <=> trans-Dodec-2-enoyl-[acp] + H2O (R04965, EC 2.3.1.-). Catalysed by fatty acid synthase, bacteria type: fabF.
Step 20: trans-Dodec-2-enoyl-[acp] <=> Dodecanoyl-[acyl-carrier protein]. Dodecanoyl-[acyl-carrier protein] + NAD+ <=> trans-Dodec-2-enoyl-[acp] + NADH + H+ (R04724, EC 2.3.1.-). Catalysed by fatty acid synthase, bacteria type: fabF.
Step 21: Dodecanoyl-[acyl-carrier protein] + Malonyl-[acyl-carrier protein] => 3-Oxotetradecanoyl-[acp]. Dodecanoyl-[acyl-carrier protein] + Malonyl-[acyl-carrier protein] <=> 3-Oxotetradecanoyl-[acp] + CO2 + Acyl-carrier protein (R04726, EC 2.3.1.179, 2.3.1.-). Catalysed by 3-oxoacyl-[acyl-carrier-protein] synthase II: kasB; fatty acid synthase, bacteria type: fabF.
Step 22: 3-Oxotetradecanoyl-[acp] <=> (3R)-3-Hydroxytetradecanoyl-[acyl-carrier protein]. (3R)-3-Hydroxytetradecanoyl-[acyl-carrier protein] + NADP+ <=> 3-Oxotetradecanoyl-[acp] + NADPH + H+ (R04566, EC 1.1.1.100, 2.3.1.-). Catalysed by 3-oxoacyl-[acyl-carrier protein] reductase: fabG_2, fabG_1; fatty acid synthase, bacteria type: fabF.
Step 23: (3R)-3-Hydroxytetradecanoyl-[acyl-carrier protein] <=> trans-Tetradec-2-enoyl-[acp]. (3R)-3-Hydroxytetradecanoyl-[acyl-carrier protein] <=> trans-Tetradec-2-enoyl-[acp] + H2O (R04568, EC 2.3.1.-). Catalysed by fatty acid synthase, bacteria type: fabF.
Step 24: trans-Tetradec-2-enoyl-[acp] <=> Tetradecanoyl-[acp]. Tetradecanoyl-[acp] + NAD+ <=> trans-Tetradec-2-enoyl-[acp] + NADH + H+ (R04966, EC 2.3.1.-). Catalysed by fatty acid synthase, bacteria type: fabF.
Step 25: Tetradecanoyl-[acp] + Malonyl-[acyl-carrier protein] => 3-Oxohexadecanoyl-[acp]. Tetradecanoyl-[acp] + Malonyl-[acyl-carrier protein] <=> 3-Oxohexadecanoyl-[acp] + CO2 + Acyl-carrier protein (R04968, EC 2.3.1.179, 2.3.1.-). Catalysed by 3-oxoacyl-[acyl-carrier-protein] synthase II: kasB; fatty acid synthase, bacteria type: fabF.
Step 26: 3-Oxohexadecanoyl-[acp] <=> (3R)-3-Hydroxypalmitoyl-[acyl-carrier protein]. (3R)-3-Hydroxypalmitoyl-[acyl-carrier protein] + NADP+ <=> 3-Oxohexadecanoyl-[acp] + NADPH + H+ (R04543, EC 1.1.1.100, 2.3.1.-). Catalysed by 3-oxoacyl-[acyl-carrier protein] reductase: fabG_2, fabG_1; fatty acid synthase, bacteria type: fabF.
Step 27: (3R)-3-Hydroxypalmitoyl-[acyl-carrier protein] <=> trans-Hexadec-2-enoyl-[acp]. (3R)-3-Hydroxypalmitoyl-[acyl-carrier protein] <=> trans-Hexadec-2-enoyl-[acp] + H2O (R04544, EC 2.3.1.-). Catalysed by fatty acid synthase, bacteria type: fabF.
Step 28: trans-Hexadec-2-enoyl-[acp] <=> Hexadecanoyl-[acp]. Hexadecanoyl-[acp] + NAD+ <=> trans-Hexadec-2-enoyl-[acp] + NADH + H+ (R04969, EC 2.3.1.-). Catalysed by fatty acid synthase, bacteria type: fabF.

Reaction sequence 2
Step 1: Acetyl-CoA <=> Malonyl-CoA. ATP + Acetyl-CoA + HCO3- <=> ADP + Orthophosphate + Malonyl-CoA (R00742, EC 6.4.1.2). Catalysed by acetyl-CoA/propionyl-CoA/long-chain acyl-CoA carboxylase, biotin carboxylase, biotin carboxyl carrier protein: accA1 (NCTC10951_00772).
Step 2: Malonyl-CoA => Malonyl-[acyl-carrier protein]. Malonyl-CoA + Acyl-carrier protein <=> CoA + Malonyl-[acyl-carrier protein] (R01626, EC 2.3.1.-). Catalysed by fatty acid synthase, bacteria type: fabF.
Step 3: From the substrate of step 1: Acetyl-CoA => Acetyl-[acyl-carrier protein]. Acetyl-CoA + Acyl-carrier protein <=> CoA + Acetyl-[acyl-carrier protein] (R01624, EC 2.3.1.-). Catalysed by fatty acid synthase, bacteria type: fabF.
Step 4: Acetyl-[acyl-carrier protein] + Malonyl-[acyl-carrier protein] => Acetoacetyl-[acp]. Reaction R04355 (kasB, fabF), as in step 1 of reaction sequence 1.
Alternative to steps 3-4: Acetyl-CoA + Malonyl-[acyl-carrier protein] => Acetoacetyl-[acp]. Acetyl-CoA + Malonyl-[acyl-carrier protein] <=> Acetoacetyl-[acp] + CoA + CO2 (R10707, EC 2.3.1.180). Catalysed by 3-oxoacyl-[acyl-carrier-protein] synthase III: NCTC10951_00720.

Further reactions
Hexadecanoic acid => Palmitoyl-CoA. ATP + Hexadecanoic acid + CoA <=> AMP + Palmitoyl-CoA + Diphosphate (R01280, EC 6.2.1.3). Catalysed by long-chain-fatty-acid---CoA ligase: fadD_1 (NCTC10951_01096), fadD_2 (NCTC10951_01097), NCTC10951_01239, NCTC10951_01240, aas (NCTC10951_00712).
Acyl-[acyl-carrier protein] + Malonyl-[acyl-carrier protein] => 3-Oxoacyl-[acyl-carrier protein]. Acyl-[acyl-carrier protein] + Malonyl-[acyl-carrier protein] <=> 3-Oxoacyl-[acyl-carrier protein] + CO2 + Acyl-carrier protein (R02768, EC 2.3.1.179). Catalysed by 3-oxoacyl-[acyl-carrier-protein] synthase II: kasB.
3-Oxoacyl-[acyl-carrier protein] <=> (3R)-3-Hydroxyacyl-[acyl-carrier protein]. (3R)-3-Hydroxyacyl-[acyl-carrier protein] + NADP+ <=> 3-Oxoacyl-[acyl-carrier protein] + NADPH + H+ (R02767, EC 1.1.1.100). Catalysed by 3-oxoacyl-[acyl-carrier protein] reductase: fabG_2, fabG_1.
Hexadecanoyl-[acp] + Malonyl-[acyl-carrier protein] => 3-Oxostearoyl-[acp]. Hexadecanoyl-[acp] + Malonyl-[acyl-carrier protein] <=> 3-Oxostearoyl-[acp] + Acyl-carrier protein + CO2 (R07762, EC 2.3.1.179, 2.3.1.-). Catalysed by 3-oxoacyl-[acyl-carrier-protein] synthase II: kasB; fatty acid synthase, bacteria type: fabF.
3-Oxostearoyl-[acp] <=> (3R)-3-Hydroxyoctadecanoyl-[acyl-carrier protein]. 3-Oxostearoyl-[acp] + NADPH + H+ <=> (3R)-3-Hydroxyoctadecanoyl-[acyl-carrier protein] + NADP+ (R07763, EC 1.1.1.100, 2.3.1.-). Catalysed by 3-oxoacyl-[acyl-carrier protein] reductase: fabG_2, fabG_1; fatty acid synthase, bacteria type: fabF.
(3R)-3-Hydroxyoctadecanoyl-[acyl-carrier protein] <=> (2E)-Octadecenoyl-[acp]. (3R)-3-Hydroxyoctadecanoyl-[acyl-carrier protein] <=> (2E)-Octadecenoyl-[acp] + H2O (R07764, EC 2.3.1.-). Catalysed by fatty acid synthase, bacteria type: fabF.
(2E)-Octadecenoyl-[acp] <=> Octadecanoyl-[acyl-carrier protein]. (2E)-Octadecenoyl-[acp] + NADH + H+ <=> Octadecanoyl-[acyl-carrier protein] + NAD+ (R07765, EC 2.3.1.-). Catalysed by fatty acid synthase, bacteria type: fabF.
Hexadecanoyl-[acp] => Palmitoyl-CoA. Hexadecanoyl-[acp] + CoA <=> Palmitoyl-CoA + Acyl-carrier protein (R10700, EC 2.3.1.-). Catalysed by fatty acid synthase, bacteria type: fabF.
Long-chain fatty acid => Long-chain acyl-CoA. ATP + Long-chain fatty acid + CoA <=> AMP + Diphosphate + Long-chain acyl-CoA (R00390, EC 6.2.1.3). Catalysed by long-chain-fatty-acid---CoA ligase: fadD_1, fadD_2, NCTC10951_01239, NCTC10951_01240, aas.
Malonyl-CoA + Acetyl-CoA => Long-chain acyl-CoA. Acetyl-CoA + n Malonyl-CoA + n NADPH + n NADH + 2n H+ <=> Long-chain acyl-CoA + n CoA + n CO2 + n NADP+ + n NAD+ + n H2O (R12328, EC 2.3.1.-). Catalysed by fatty acid synthase, bacteria type: fabF.

Other genes on the map
acpP (NCTC10951_00938): Acyl carrier protein [K02078]

The pathway described above: Fatty acid biosynthesis - Actinomyces viscosus
KEGG pathway avc00061
Class: Metabolism > Lipid metabolism

Modules complete in this genome
beta-Oxidation, acyl-CoA synthesis (M00086)
Fatty acid biosynthesis, elongation (M00083)
